One subsystem of AGORA2 Neisseria mucosa C102, a genome-scale metabolic model of Neisseria mucosa C102, version 2.01: 27 reactions and 31 genes.
Reactions are grouped by the subsystem they have in other AGORA2 strains.

1. D-alanine-polyphosphoribitol ligase
   45 D-alanine + 45 ATP + Prenol-45n teichoic acid -> 45 AMP + 45 H2O + 45 Diphosphate + Prenol-45n teichoic acid-alanine substituted  (cytoplasm)
   Genes: HMPREF0604_RS06405 and unknown genes

2. R07384
   CMP + 2 H+ + Plasmenylethanolamine <-> 1-Alkenyl-2-acylglycerol + CDP-ethanolamine(1-)  (cytoplasm)
   Genes: WP_003685861.1 or HMPREF0604_RS07215

3. Ethanolamine ammonia-lyase, EC 4.3.1.7
   Ethanolamine -> Acetaldehyde + Ammonium  (cytoplasm)
   Genes: HMPREF0604_RS05870 or WP_003747766.1

4. Ethanolamine phosphorylase, EC 4.99.1.-
   Ethanolamine + phosphate -> (2-Aminoethyl)phosphonate + Hydrogen peroxide  (cytoplasm)
   Genes: HMPREF0604_RS02545 or WP_003746452.1

5. glucosamine-1-phosphate N-acetyltransferase, EC 2.3.1.157
   Acetyl-CoA + D-Glucosamine 1-phosphate -> N-Acetyl-D-glucosamine 1-phosphate + CoA + H+  (cytoplasm)
   Genes: 435832.3.1188_5_4.peg

6. glutamine synthetase (uaaAgld), EC 6.3.1.2
   ATP + Ammonium + Undecaprenyl-diphospho-N-acetylmuramoyl-(N-acetylglucosamine)-L-alanyl-D-glutamyl-L-lysyl-D-alanyl-D-alanine -> ADP + H+ + phosphate + Undecaprenyl-diphospho-N-acetylmuramoyl-(N-acetylglucosamine)-L-alanyl-D-glutaminyl-L-lysyl-D-alanyl-D-alanine  (cytoplasm)
   Genes: HMPREF0604_RS07685

7. Hexadecanoyl(palmitoyl)-glycerol-3-phosphate O-acyltransferase
   Glycerol 3-phosphate + fa6coa,Iso-C16:0 CoA Isohexadecanoyl-CoA <-> 1-hexadecanoyl-sn-glycerol 3-phosphate + CoA  (cytoplasm)
   Genes: WP_003747215.1 or (HMPREF0604_RS08860 and HMPREF0604_RS04545)

8. phosphoglucosamine mutase, EC 5.4.2.10
   D-Glucosamine 1-phosphate <-> D-Glucosamine 6-phosphate  (cytoplasm)
   Genes: 435832.3.1153_3.peg

9. Stearoyl-glycerol-3-phosphate O-acyltransferase
   Glycerol 3-phosphate + Stearoyl-CoA (n-C18:0CoA) -> 1-octadecanoyl-sn-glycerol 3-phosphate + CoA  (cytoplasm)
   Genes: WP_003747215.1 or (HMPREF0604_RS04545 and HMPREF0604_RS08860)

10. Tetradecanoyl-CoA(myristoyl)-glycerol-3-phosphate O-acyltransferase
   Glycerol 3-phosphate + Tetradecanoyl-CoA (n-C14:0CoA) <-> 1-tetradecanoyl-sn-glycerol 3-phosphate + CoA  (cytoplasm)
   Genes: WP_003747215.1 or (HMPREF0604_RS04545 and HMPREF0604_RS08860)

11. DTDP-4-Dehydrorhamnose 3, 5-Epimerase, EC 5.1.3.13
   dTDP-4-dehydro-6-deoxy-alpha-D-glucose(2-) -> dTDP-4-dehydro-6-deoxy-L-mannose(2-)  (cytoplasm)
   Genes: HMPREF0604_RS06380 or WP_036493968.1

12. UDP-N-acetylenolpyruvoylglucosamine reductase, EC 1.1.1.158
   H+ + NADPH + UDP-N-acetyl-3-O-(1-carboxyvinyl)-D-glucosamine -> NADP+ + UDP-N-acetylmuramate  (cytoplasm)
   Genes: WP_003746359.1 or HMPREF0604_RS02290

13. UDP-N-acetylmuramoyl-L-alanine synthetase, EC 6.3.2.8
   L-alanine + ATP + UDP-N-acetylmuramate -> ADP + H+ + phosphate + UDP-N-acetylmuramoyl-L-alanine  (cytoplasm)
   Genes: HMPREF0604_RS07260 or WP_003747381.1

14. UDP-N-acetylmuramoyl-L-alanyl-D-glutamate synthetase, EC 6.3.2.9
   ATP + D-Glutamate + UDP-N-acetylmuramoyl-L-alanine -> ADP + H+ + phosphate + UDP-N-acetylmuramoyl-L-alanyl-D-glutamate  (cytoplasm)
   Genes: WP_003748291.1 or HMPREF0604_RS07235

15. UDP-N-acetylmuramoyl-L-alanyl-D-glutamate:L-lysine ligase
   ATP + L-lysine + UDP-N-acetylmuramoyl-L-alanyl-D-glutamate <-> ADP + H+ + phosphate + UDP-N-acetylmuramoyl-L-alanyl-alpha-D-glutamyl-L-lysine  (cytoplasm)
   Genes: HMPREF0604_RS10220 or WP_003749412.1

16. UDP-N-acetylmuramoyl-L-alanyl-D-glutamyl-meso-2,6-diaminopimelate synthetase, EC 6.3.2.13
   meso-2,6-Diaminoheptanedioate + ATP + UDP-N-acetylmuramoyl-L-alanyl-D-glutamate -> ADP + H+ + phosphate + UDP-N-acetylmuramoyl-L-alanyl-D-gamma-glutamyl-meso-2,6-diaminopimelate  (cytoplasm)
   Genes: HMPREF0604_RS07190

17. UDP-N-acetylmuramoyl-L-alanyl-D-glutamyl-meso-2,6-diaminopimeloyl-D-alanyl-D-alanine synthetase, EC 6.3.2.15
   D-Alanyl-D-alanine + ATP + UDP-N-acetylmuramoyl-L-alanyl-D-gamma-glutamyl-meso-2,6-diaminopimelate -> ADP + H+ + phosphate + UDP-N-acetylmuramoyl-L-alanyl-D-glutamyl-meso-2,6-diaminopimeloyl-D-alanyl-D-alanine  (cytoplasm)

18. phospho-N-acetylmuramoyl-pentapeptide-transferase (meso-2,6-diaminopimelate), EC 2.7.8.13
   Undecaprenyl phosphate + UDP-N-acetylmuramoyl-L-alanyl-D-glutamyl-meso-2,6-diaminopimeloyl-D-alanyl-D-alanine -> Undecaprenyl-diphospho-N-acetylmuramoyl-L-alanyl-D-glutamyl-meso-2,6-diaminopimeloyl-D-alanyl-D-alanine + UMP  (cytoplasm)
   Genes: HMPREF0604_RS07215 or WP_003685861.1

19. UDP-N-acetylglucosamine-N-acetylmuramyl-(pentapeptide)pyrophosphoryl-undecaprenol N-acetylglucosamine transferase, EC 2.4.1.227
   UDP-N-acetyl-alpha-D-glucosamine(2-) + Undecaprenyl-diphospho-N-acetylmuramoyl-L-alanyl-D-glutamyl-meso-2,6-diaminopimeloyl-D-alanyl-D-alanine -> H+ + Undecaprenyl-diphospho-N-acetylmuramoyl-(N-acetylglucosamine)-L-ala-D-glu-meso-2,6-diaminopimeloyl-D-ala-D-ala + UDP  (cytoplasm)
   Genes: WP_003748297.1 or HMPREF0604_RS07255

20. glutamine synthetase (uaagmda), EC 6.3.1.2
   ATP + Ammonium + Undecaprenyl-diphospho-N-acetylmuramoyl-(N-acetylglucosamine)-L-ala-D-glu-meso-2,6-diaminopimeloyl-D-ala-D-ala -> ADP + H+ + phosphate + Undecaprenyl-diphospho-N-acetylmuramoyl-(N-acetylglucosamine)-L-alanyl-D-glutaminyl-meso-2,6-diaminopimeloyl-D-alanyl-D-alanine  (cytoplasm)
   Genes: HMPREF0604_RS07685

21. Peptidoglycan subunit synthesis
   Peptidoglycan polymer (n-1 subunits) + H+ + Undecaprenyl-diphospho-N-acetylmuramoyl-(N-acetylglucosamine)-L-ala-D-glu-meso-2,6-diaminopimeloyl-D-ala-D-ala -> Peptidoglycan polymer (n subunits) + CO2 + Undecaprenyl diphosphate  (cytoplasm)
   Genes: HMPREF0604_RS08985

22. undecaprenyl-diphosphatase, EC 3.6.1.27
   H2O + Undecaprenyl diphosphate -> H+ + phosphate + Undecaprenyl phosphate  (cytoplasm)
   Genes: WP_003745528.1 or HMPREF0604_RS00010

23. phospho-N-acetylmuramoyl-pentapeptide-transferase (gamma-glutamate), EC 2.7.8.13
   UDP-N-acetylmuramoyl-L-alanyl-gamma-D-glutamyl-L-lysyl-D-alanyl-D-alanine + Undecaprenyl phosphate -> Undecaprenyl-diphospho-N-acetylmuramoyl-L-alanyl-gamma-D-glutamyl-L-lysyl-D-alanyl-D-alanine + UMP  (cytoplasm)
   Genes: HMPREF0604_RS07215 or WP_003685861.1

24. UDP-N-acetylglucosamine-N-acetylmuramyl-(pentapeptide)pyrophosphoryl-undecaprenol N-acetylglucosamine transferase, EC 2.4.1.227
   Undecaprenyl-diphospho-N-acetylmuramoyl-L-alanyl-gamma-D-glutamyl-L-lysyl-D-alanyl-D-alanine + UDP-N-acetyl-alpha-D-glucosamine(2-) -> H+ + Undecaprenyl-diphospho-N-acetylmuramoyl-(N-acetylglucosamine)-L-alanyl-gamma-D-glutamyl-L-lysyl-D-alanyl-D-alanine + UDP  (cytoplasm)
   Genes: HMPREF0604_RS07255 or WP_003748297.1

25. glutamine synthetase (uaaGgla), EC 6.3.1.2
   ATP + Ammonium + Undecaprenyl-diphospho-N-acetylmuramoyl-(N-acetylglucosamine)-L-alanyl-gamma-D-glutamyl-L-lysyl-D-alanyl-D-alanine -> ADP + H+ + phosphate + Undecaprenyl-diphospho-N-acetylmuramoyl-(N-acetylglucosamine)-L-alanyl-D-isoglutaminyl-L-lysyl-D-alanyl-D-alanine  (cytoplasm)
   Genes: HMPREF0604_RS07685

26. Undecaprenyl diphosphate synthase, EC 2.5.1.31
   Farnesyl diphosphate + 8 Isopentenyl diphosphate -> 8 Diphosphate + Undecaprenyl diphosphate  (cytoplasm)
   Genes: HMPREF0604_RS06190

27. URFGTT, EC 2.1.1.-
   2-Octaprenyl-6-methoxy-1,4-benzoquinone + S-Adenosyl-L-methionine -> 2-Octaprenyl-3-methyl-6-methoxy-1,4-benzoquinone + S-Adenosyl-L-homocysteine + H+  (cytoplasm)
   Genes: 435832.3.511_13.peg

Subsystem: Cell wall biosynthesis